A KEGG organism pathway
Organism: Klebsiella variicola DSM 15968 (Prokaryotes > Bacteria > Enterobacteria > Klebsiella)
The steps and any description are KEGG's general ones. This genome's genes are matched to them by orthology.

## Reaction sequence 1
Step 1: alpha-D-Glucose => alpha-D-Glucose 6-phosphate. ATP + alpha-D-Glucose <=> ADP + alpha-D-Glucose 6-phosphate (R01786, EC 2.7.1.2). Catalysed by glucokinase: SP68_07770.
Step 2: alpha-D-Glucose 6-phosphate <=> D-Fructose 6-phosphate (R13199, EC 5.3.1.9). Catalysed by glucose-6-phosphate isomerase: SP68_16195.
Step 3: D-Fructose 6-phosphate => D-Fructose 1,6-bisphosphate. ATP + D-Fructose 6-phosphate <=> ADP + D-Fructose 1,6-bisphosphate (R00756, EC 2.7.1.11). Catalysed by 6-phosphofructokinase 1: SP68_15080, SP68_15255; 6-phosphofructokinase 2: SP68_04545.
Step 4: D-Fructose 1,6-bisphosphate <=> Glycerone phosphate + D-Glyceraldehyde 3-phosphate (R01068, EC 4.1.2.13). Catalysed by fructose-bisphosphate aldolase, class II: SP68_10925, SP68_15095, SP68_20225; fructose-bisphosphate aldolase, class I: SP68_06685.
Step 5: Glycerone phosphate <=> D-Glyceraldehyde 3-phosphate. D-Glyceraldehyde 3-phosphate <=> Glycerone phosphate (R01015, EC 5.3.1.1). Catalysed by triosephosphate isomerase (TIM): SP68_14215.
Step 6: D-Glyceraldehyde 3-phosphate <=> 3-Phospho-D-glyceroyl phosphate. D-Glyceraldehyde 3-phosphate + Orthophosphate + NAD+ <=> 3-Phospho-D-glyceroyl phosphate + NADH + H+ (R01061, EC 1.2.1.12). Catalysed by glyceraldehyde 3-phosphate dehydrogenase (phosphorylating): SP68_00915, SP68_25005.
Step 7: 3-Phospho-D-glyceroyl phosphate <=> 3-Phospho-D-glycerate. ATP + 3-Phospho-D-glycerate <=> ADP + 3-Phospho-D-glyceroyl phosphate (R01512, EC 2.7.2.3). Catalysed by phosphoglycerate kinase: SP68_10930.
Step 8: 3-Phospho-D-glycerate <=> 2-Phospho-D-glycerate. 2-Phospho-D-glycerate <=> 3-Phospho-D-glycerate (R01518, EC 5.4.2.11, 5.4.2.12). Catalysed by 2,3-bisphosphoglycerate-dependent phosphoglycerate mutase: gpmA (SP68_22355); 2,3-bisphosphoglycerate-independent phosphoglycerate mutase: SP68_13945; 2,3-bisphosphoglycerate-dependent phosphoglycerate mutase: SP68_18405.
Step 9: 2-Phospho-D-glycerate <=> Phosphoenolpyruvate. 2-Phospho-D-glycerate <=> Phosphoenolpyruvate + H2O (R00658, EC 4.2.1.11). Catalysed by enolase 1/2/3: SP68_09800.
Step 10: Phosphoenolpyruvate => Pyruvate. ATP + Pyruvate <=> ADP + Phosphoenolpyruvate (R00200, EC 2.7.1.40). Catalysed by pyruvate kinase: SP68_04295, SP68_05540.

## Reaction sequence 2
Step 1: Oxaloacetate => Phosphoenolpyruvate. ATP + Oxaloacetate <=> ADP + Phosphoenolpyruvate + CO2 (R00341, EC 4.1.1.49). Catalysed by phosphoenolpyruvate carboxykinase (ATP): SP68_05035, SP68_13010.
Step 2: Phosphoenolpyruvate <=> 2-Phospho-D-glycerate. Reaction R00658 (SP68_09800), as in step 9 of reaction sequence 1.
Step 3: 2-Phospho-D-glycerate <=> 3-Phospho-D-glycerate. Reaction R01518 (gpmA, SP68_13945, SP68_18405), as in step 8 of reaction sequence 1.
Step 4: 3-Phospho-D-glycerate <=> 3-Phospho-D-glyceroyl phosphate. Reaction R01512 (SP68_10930), as in step 7 of reaction sequence 1.
Step 5: 3-Phospho-D-glyceroyl phosphate <=> D-Glyceraldehyde 3-phosphate. Reaction R01061 (SP68_00915, SP68_25005), as in step 6 of reaction sequence 1.
Step 6: D-Glyceraldehyde 3-phosphate <=> Glycerone phosphate. Reaction R01015 (SP68_14215), as in step 5 of reaction sequence 1.
Step 7: Glycerone phosphate + D-Glyceraldehyde 3-phosphate <=> D-Fructose 1,6-bisphosphate. Reaction R01068 (SP68_10925, SP68_15095, SP68_20225, SP68_06685), as in step 4 of reaction sequence 1.
Step 8: D-Fructose 1,6-bisphosphate => D-Fructose 6-phosphate. D-Fructose 1,6-bisphosphate + H2O <=> D-Fructose 6-phosphate + Orthophosphate (R00762, EC 3.1.3.11). Catalysed by fructose-1,6-bisphosphatase II: SP68_14195; fructose-1,6-bisphosphatase I: SP68_17250.

## Reaction sequence 3
Step 1: Pyruvate + Thiamin diphosphate => 2-(alpha-Hydroxyethyl)thiamine diphosphate. Pyruvate + Thiamin diphosphate <=> 2-(alpha-Hydroxyethyl)thiamine diphosphate + CO2 (R00014, EC 1.2.4.1). Catalysed by pyruvate dehydrogenase E1 component: SP68_19055.
Step 2: 2-(alpha-Hydroxyethyl)thiamine diphosphate + Enzyme N6-(lipoyl)lysine <=> [Dihydrolipoyllysine-residue acetyltransferase] S-acetyldihydrolipoyllysine + Thiamin diphosphate (R03270, EC 1.2.4.1). Catalysed by pyruvate dehydrogenase E1 component: SP68_19055.
Step 3: [Dihydrolipoyllysine-residue acetyltransferase] S-acetyldihydrolipoyllysine <=> Acetyl-CoA + Enzyme N6-(dihydrolipoyl)lysine. Acetyl-CoA + Enzyme N6-(dihydrolipoyl)lysine <=> CoA + [Dihydrolipoyllysine-residue acetyltransferase] S-acetyldihydrolipoyllysine (R02569, EC 2.3.1.12). Catalysed by pyruvate dehydrogenase E2 component (dihydrolipoyllysine-residue acetyltransferase): aceF (SP68_19060), SP68_19800.
Alternative to steps 1-3: Pyruvate => Acetyl-CoA. Pyruvate + CoA + NAD+ <=> Acetyl-CoA + CO2 + NADH + H+ (R00209, EC 1.2.1.104). Catalysed by pyruvate dehydrogenase E1 component: SP68_19055; dihydrolipoyl dehydrogenase: SP68_19065, SP68_19795; pyruvate dehydrogenase E2 component (dihydrolipoyllysine-residue acetyltransferase): aceF, SP68_19800. Alternatively: 2 Reduced ferredoxin + Acetyl-CoA + CO2 + 2 H+ <=> 2 Oxidized ferredoxin + Pyruvate + CoA (R01196, EC 1.2.7.1). Catalysed by pyruvate-ferredoxin/flavodoxin oxidoreductase: SP68_00590, SP68_06260. Alternatively: Pyruvate + CoA + Oxidized flavodoxin <=> Acetyl-CoA + CO2 + Reduced flavodoxin (R10866, EC 1.2.8.1). Catalysed by pyruvate-ferredoxin/flavodoxin oxidoreductase: SP68_00590, SP68_06260.
Step 4: Enzyme N6-(dihydrolipoyl)lysine <=> Enzyme N6-(lipoyl)lysine. Enzyme N6-(dihydrolipoyl)lysine + NAD+ <=> Enzyme N6-(lipoyl)lysine + NADH + H+ (R07618, EC 1.8.1.4). Catalysed by dihydrolipoyl dehydrogenase: SP68_19065, SP68_19795.

## Further reactions
alpha-D-Glucose <=> beta-D-Glucose (R01602, EC 5.1.3.3). Catalysed by aldose 1-epimerase: SP68_22360.
beta-D-Glucose => beta-D-Glucose 6-phosphate. ATP + beta-D-Glucose <=> ADP + beta-D-Glucose 6-phosphate (R01600, EC 2.7.1.2). Catalysed by glucokinase: SP68_07770.
alpha-D-Glucose 6-phosphate <=> beta-D-Glucose 6-phosphate (R02739, EC 5.1.3.15, 5.3.1.9). Catalysed by glucose-6-phosphate 1-epimerase: SP68_25000; glucose-6-phosphate isomerase: SP68_16195.
alpha-D-Glucose 6-phosphate <=> beta-D-Fructose 6-phosphate (R02740, EC 5.3.1.9). Catalysed by glucose-6-phosphate isomerase: SP68_16195.
Pyruvate <=> Phosphoenolpyruvate. ATP + Pyruvate + H2O <=> AMP + Phosphoenolpyruvate + Orthophosphate (R00199, EC 2.7.9.2). Catalysed by pyruvate, water dikinase: SP68_04430.
Acetate => Acetyl-CoA. ATP + Acetate + CoA <=> AMP + Diphosphate + Acetyl-CoA (R00235, EC 6.2.1.1). Catalysed by acetyl-CoA synthetase: SP68_16510.
Acetaldehyde <=> Acetate. Acetaldehyde + NAD+ + H2O <=> Acetate + NADH + H+ (R00710, EC 1.2.1.3). Catalysed by aldehyde dehydrogenase (NAD+): SP68_08255.
Acetaldehyde <=> Acetate. Acetaldehyde + NADP+ + H2O <=> Acetate + NADPH + H+ (R00711, EC 1.2.1.-). Catalysed by aldehyde dehydrogenase: SP68_09110.
(S)-Lactate <=> Pyruvate. (S)-Lactate + NAD+ <=> Pyruvate + NADH + H+ (R00703, EC 1.1.1.27). Catalysed by L-lactate dehydrogenase: SP68_01650.
Ethanol <=> Acetaldehyde. Ethanol + NADP+ <=> Acetaldehyde + NADPH + H+ (R00746, EC 1.1.1.2). Catalysed by alcohol/geraniol dehydrogenase (NADP+): SP68_17505; alcohol dehydrogenase (NADP+): SP68_14345.
Ethanol <=> Acetaldehyde. Ethanol + NAD+ <=> Acetaldehyde + NADH + H+ (R00754, EC 1.1.1.1). Catalysed by S-(hydroxymethyl)glutathione dehydrogenase / alcohol dehydrogenase: SP68_03285; alcohol dehydrogenase: SP68_08015; acetaldehyde dehydrogenase / alcohol dehydrogenase: SP68_04630; alcohol dehydrogenase, propanol-preferring: SP68_02810; alcohol dehydrogenase: SP68_15170.
D-Glucose 1-phosphate => alpha-D-Glucose. D-Glucose 1-phosphate + H2O <=> alpha-D-Glucose + Orthophosphate (R00947, EC 3.1.3.10). Catalysed by glucose-1-phosphatase: SP68_23680; glucose-1-phosphatase: SP68_15010.
D-Glucose 1-phosphate <=> alpha-D-Glucose 6-phosphate (R00959, EC 5.4.2.2). Catalysed by phosphoglucomutase: SP68_22120.
D-Glucose => alpha-D-Glucose 6-phosphate. Protein N(pi)-phospho-L-histidine + D-Glucose <=> Protein histidine + alpha-D-Glucose 6-phosphate (R02738, EC 2.7.1.199). Catalysed by sugar PTS system EIIA component: SP68_07900; glucose PTS system EIICB or EIICBA component: SP68_24035; maltose/glucose PTS system EIICB component: SP68_00965.
Salicin => Salicin 6-phosphate. Protein N(pi)-phospho-L-histidine + Salicin <=> Protein histidine + Salicin 6-phosphate (R04394, EC 2.7.1.-). Catalysed by beta-glucoside (arbutin/salicin/cellobiose) PTS system EIICB component: SP68_09440; sugar PTS system EIIA component: SP68_07900.
Salicin 6-phosphate => beta-D-Glucose 6-phosphate. Salicin 6-phosphate + H2O <=> Salicyl alcohol + beta-D-Glucose 6-phosphate (R05134, EC 3.2.1.86). Catalysed by 6-phospho-beta-glucosidase: SP68_25190; 6-phospho-beta-glucosidase: SP68_02415, SP68_03335, SP68_06830, SP68_08190, SP68_09445, SP68_09530, SP68_10375, SP68_10820, SP68_22790.
Arbutin => Arbutin 6-phosphate. Protein N(pi)-phospho-L-histidine + Arbutin <=> Protein histidine + Arbutin 6-phosphate (R05132, EC 2.7.1.-). Catalysed by beta-glucoside (arbutin/salicin/cellobiose) PTS system EIICB component: SP68_09440; sugar PTS system EIIA component: SP68_07900.
Arbutin 6-phosphate => beta-D-Glucose 6-phosphate. Arbutin 6-phosphate + H2O <=> Hydroquinone + beta-D-Glucose 6-phosphate (R05133, EC 3.2.1.86). Catalysed by 6-phospho-beta-glucosidase: SP68_25190; 6-phospho-beta-glucosidase: SP68_02415, SP68_03335, SP68_06830, SP68_08190, SP68_09445, SP68_09530, SP68_10375, SP68_10820, SP68_22790.
Ethanol => Acetaldehyde. Ethanol + Ubiquinone <=> Acetaldehyde + Ubiquinol (R09479, EC 1.1.5.5). Catalysed by alcohol dehydrogenase (quinone), cytochrome c subunit: SP68_04015.

## Compounds on the reference map, across all species
Pyruvate; Acetyl-CoA; D-Glucose; Acetate; Oxaloacetate; Thiamin diphosphate; Phosphoenolpyruvate; Acetaldehyde; D-Fructose 6-phosphate; D-Glucose 1-phosphate; Glycerone phosphate; D-Glyceraldehyde 3-phosphate; (S)-Lactate; 3-Phospho-D-glycerate; beta-D-Glucose; 3-Phospho-D-glyceroyl phosphate; alpha-D-Glucose; D-Fructose 1,6-bisphosphate; Ethanol; 2-Phospho-D-glycerate; alpha-D-Glucose 6-phosphate; 2,3-Bisphospho-D-glycerate; beta-D-Glucose 6-phosphate; Salicin; 2-(alpha-Hydroxyethyl)thiamine diphosphate; Arbutin; Arbutin 6-phosphate; Salicin 6-phosphate; Enzyme N6-(lipoyl)lysine; Enzyme N6-(dihydrolipoyl)lysine; [Dihydrolipoyllysine-residue acetyltransferase] S-acetyldihydrolipoyllysine

The pathway described above: Glycolysis / Gluconeogenesis - Klebsiella variicola DSM 15968
KEGG pathway kvq00010
Class: Metabolism > Carbohydrate metabolism

Glycolysis is the process of converting glucose into pyruvate and generating small amounts of ATP (energy) and NADH (reducing power). It is a central pathway that produces important precursor metabolites: six-carbon compounds of glucose-6P and fructose-6P and three-carbon compounds of glycerone-P, glyceraldehyde-3P, glycerate-3P, phosphoenolpyruvate, and pyruvate. Acetyl-CoA, another important precursor metabolite, is produced by oxidative decarboxylation of pyruvate. When the enzyme genes of this pathway are examined in completely sequenced genomes, the reaction steps of three-carbon compounds from glycerone-P to pyruvate form a conserved core module, which is found in almost all organisms and which sometimes contains operon structures in bacterial genomes. Gluconeogenesis is a synthesis pathway of glucose from noncarbohydrate precursors. It is essentially a reversal of glycolysis with minor variations of alternative paths.

## Modules complete in this genome
Glycolysis, core module involving three-carbon compounds (M00002)
Gluconeogenesis, oxaloacetate => fructose-6P (M00003)
Glycolysis (Embden-Meyerhof pathway), glucose => pyruvate (M00001)
Pyruvate oxidation, pyruvate => acetyl-CoA (M00307)

## Related pathways
Citrate cycle (TCA cycle); Pentose phosphate pathway; Starch and sucrose metabolism; Pyruvate metabolism; Propanoate metabolism; Carbon fixation by Calvin cycle
